# Protein biosynthesis > aminoacyl-tRNA synthetase activities > leucine-tRNA ligase

Organism: Daucus carota
Source: MapMan bin assignment (PLAZA 5.0)

Genes assigned to this bin (2):
- DCAR_004333
- DCAR_028357

Identifier: 17.2.12
Parent bin: Protein biosynthesis > aminoacyl-tRNA synthetase activities
